Organism: Cenchrus purpureus
Source: MapMan bin assignment (PLAZA 5.0)

Genes assigned to this bin (4):
GWHGAORA041728, GWHGAORA057683, GWHGAORA028878, GWHGAORA033242

MapMan bin: Vesicle trafficking > Golgi-ER retrograde trafficking > protein cargo receptor activities > membrane protein cargo receptor (RER1)
Identifier: 22.2.2.5
Parent bin: Vesicle trafficking > Golgi-ER retrograde trafficking > protein cargo receptor activities
